A KEGG organism pathway
Organism: Novosphingobium decolorationis (Prokaryotes > Bacteria > Alphaproteobacteria > Novosphingobium)
Projected from a reference pathway through KEGG orthologs, so not all of it need apply to this organism.
Only part of this genome's gene assignments is listed here.

## Reaction sequence 1
1. Acetyl-CoA <=> Acetyl phosphate. Acetyl-CoA + Orthophosphate <=> CoA + Acetyl phosphate (R00230, EC 2.3.1.8). Catalysed by phosphate acetyltransferase: HT578_02520.
2. Acetyl phosphate <=> Acetate. ATP + Acetate <=> ADP + Acetyl phosphate (R00315, EC 2.7.2.1). Catalysed by acetate kinase: HT578_02525.

## Reaction sequence 2 (genes listed for only part of it)
1. Acetyl-CoA => Pyruvate. Reaction R01196 or R10866.
2. Pyruvate => Phosphoenolpyruvate. ATP + Pyruvate + Orthophosphate <=> AMP + Phosphoenolpyruvate + Diphosphate (R00206, EC 2.7.9.1). Catalysed by pyruvate, orthophosphate dikinase: HT578_01370.
3. Phosphoenolpyruvate => Oxaloacetate. Orthophosphate + Oxaloacetate <=> H2O + Phosphoenolpyruvate + CO2 (R00345, EC 4.1.1.31). Catalysed by phosphoenolpyruvate carboxylase: HT578_18705.
4. Oxaloacetate => (S)-Malate. (S)-Malate + NAD+ <=> Oxaloacetate + NADH + H+ (R00342, EC 1.1.1.37). Catalysed by malate dehydrogenase: mdh (HT578_19445).
5. (S)-Malate <=> Fumarate. (S)-Malate <=> Fumarate + H2O (R01082, EC 4.2.1.2). Catalysed by fumarate hydratase, class I: HT578_12955; fumarate hydratase, class II: fumC (HT578_08000).
6. Fumarate <=> Succinate. Quinone + Succinate <=> Hydroquinone + Fumarate (R02164, EC 1.3.5.1). Catalysed by succinate dehydrogenase flavoprotein subunit: HT578_20925; succinate dehydrogenase iron-sulfur subunit: HT578_00795; succinate dehydrogenase cytochrome b subunit: sdhC (HT578_20915); succinate dehydrogenase membrane anchor subunit: sdhD (HT578_20920).
7. Succinate => Succinyl-CoA. ATP + Succinate + CoA <=> ADP + Orthophosphate + Succinyl-CoA (R00405, EC 6.2.1.5). Catalysed by succinyl-CoA synthetase alpha subunit: sucD (HT578_19440); succinyl-CoA synthetase beta subunit: sucC (HT578_12510).
8. Succinyl-CoA => 2-Oxoglutarate. Reaction R01197.
9. 2-Oxoglutarate => Isocitrate. Isocitrate + NADP+ <=> 2-Oxoglutarate + CO2 + NADPH + H+ (R00267, EC 1.1.1.42). Catalysed by isocitrate dehydrogenase: HT578_21075.
10. Isocitrate => cis-Aconitate. Isocitrate <=> cis-Aconitate + H2O (R01900, EC 4.2.1.3). Catalysed by aconitate hydratase: acnA (HT578_16015).
11. cis-Aconitate => Citrate. Citrate <=> cis-Aconitate + H2O (R01325, EC 4.2.1.3). Catalysed by aconitate hydratase: acnA.
12. Citrate => (3S)-Citryl-CoA. Reaction R01322.
13. (3S)-Citryl-CoA => Oxaloacetate + Acetyl-CoA. Reaction R00354.

## Further reactions
* Acetyl-CoA => Malonyl-CoA. ATP + Acetyl-CoA + HCO3- <=> ADP + Orthophosphate + Malonyl-CoA (R00742, EC 6.4.1.2). Catalysed by acetyl-CoA carboxylase, biotin carboxylase subunit: accC (HT578_05640); acetyl-CoA carboxylase carboxyl transferase subunit alpha: HT578_05645; acetyl-CoA carboxylase carboxyl transferase subunit beta: HT578_05630; acetyl-CoA carboxylase biotin carboxyl carrier protein: HT578_05635.
* (S)-Methylmalonyl-CoA => (R)-Methylmalonyl-CoA. (R)-Methylmalonyl-CoA <=> (S)-Methylmalonyl-CoA (R02765, EC 5.1.99.1). Catalysed by methylmalonyl-CoA/ethylmalonyl-CoA epimerase: mce (HT578_04340), HT578_04345.
* (R)-Methylmalonyl-CoA <=> Succinyl-CoA (R00833, EC 5.4.99.2). Catalysed by methylmalonyl-CoA mutase: scpA (HT578_04330).
* Acetoacetyl-CoA => Acetyl-CoA. 2 Acetyl-CoA <=> CoA + Acetoacetyl-CoA (R00238, EC 2.3.1.16, 2.3.1.9). Catalysed by acetyl-CoA C-acetyltransferase: HT578_01830, HT578_01860, HT578_02985, HT578_04350, HT578_14065, HT578_14190.
* 10-Formyltetrahydrofolate => 5,10-Methenyltetrahydrofolate. 5,10-Methenyltetrahydrofolate + H2O <=> 10-Formyltetrahydrofolate + H+ (R01655, EC 3.5.4.9). Catalysed by methylenetetrahydrofolate dehydrogenase (NADP+) / methenyltetrahydrofolate cyclohydrolase: HT578_07790, folD (HT578_16690).
* 5,10-Methenyltetrahydrofolate => 5,10-Methylenetetrahydrofolate. 5,10-Methylenetetrahydrofolate + NADP+ <=> 5,10-Methenyltetrahydrofolate + NADPH (R01220, EC 1.5.1.5). Catalysed by methylenetetrahydrofolate dehydrogenase (NADP+) / methenyltetrahydrofolate cyclohydrolase: HT578_07790, folD.
* 5,10-Methylenetetrahydrofolate => 5-Methyltetrahydrofolate. 5-Methyltetrahydrofolate + NAD+ <=> 5,10-Methylenetetrahydrofolate + NADH + H+ (R07168, EC 1.5.1.54). Catalysed by methylenetetrahydrofolate reductase (NADH): HT578_07780, metF (HT578_16065).
* Acetate => Acetyl-CoA. ATP + Acetate + CoA <=> AMP + Diphosphate + Acetyl-CoA (R00235, EC 6.2.1.1). Catalysed by acetyl-CoA synthetase: acs (HT578_01655).

This pathway is Carbon fixation pathways in prokaryotes - Novosphingobium decolorationis.
KEGG pathway ndr00720
Class: Metabolism > Energy metabolism

Carbon fixation is an important pathway for autotrophs living in various environments. Plants and cyanobacteria fix CO2 as organic compounds using solar energy mainly by the reductive pentose phosphate cycle (also called Calvin cycle, Calvin-Benson cycle, or Calvin-Benson-Bassham cycle). There are, at least, five additional carbon fixation pathways known to exist in autotrophic bacteria and archaea, which differ in reducing compounds, energy source, and oxygen sensitivity of enzymes. (i) The reductive citric acid cycle (Arnon-Buchanan cycle) is found in microaerophiles and anaerobes, such as green sulfur bacteria. In one complete turn of this cycle, four molecules of CO2 are fixed by the enzymes that are sensitive to oxygen, resulting in the production of one molecule of oxaloacetate, which is itself an intermediate of the cycle. (ii) The reductive acetyl-CoA pathway (Wood-Ljungdahl pathway) is found in strictly anaerobic bacteria and archaea (Proteobacteria, Planctomycetes, Spirochaetes, and Euryarchaeota), some of which are methane-forming. A bifunctional enzyme, carbon monoxide dehydrogenase/acetyl-CoA synthase, catalyzes the reactions from CO2 to CO and from CO2 to a methyl group, and then to generate acetyl-CoA. (iii) The 3-hydroxypropionate bicycle is found in some green non-sulphur bacteria of the family Chloroflexaceae. In one complete turn of this bicycle, three molecules of bicarbonate are converted into one molecule of pyruvate. In addition, this bicycle provides the secondary benefit of useful intermediates for biosynthesis: acetyl-CoA, glyoxylate, and succinyl-CoA. (iv) The hydroxypropionate-hydroxybutyrate cycle is found in aerobic Crenarchaeota, Acidianus, Metallosphaera, and Sulfolobales. Some of the intermediates and the carboxylation reactions are the same as in the 3-hydroxypropionate bicycle. One complete turn of this cycle generates two molecules of acetyl-CoA, one of which is reutilized in the the cycle and the other is removed for cell material biosynthesis. (v) The dicarboxylate-hydroxybutyrate cycle was named after its intermediates: succinate (a kind of dicarboxylate) and hydroxybutyrate. This cycle has been found only in Ignicoccus hospitals, a strictly anaerobic hyperthermophilic archaea. Recent genome study suggests that this cycle may exist in Desulfurococcales (to which Ignicoccus belongs) and Thermoproteales (a taxon close to the origin of archaea). The first half of the cycle, from acetyl-CoA to succinate-CoA, corresponds to the reductive citric acid cycle and the latter half of the cycle, from succinate-CoA to two molecules of acetyl-CoA, corresponds to the hydroxypropionate-hydroxybutyrate cycle.

## Modules complete in this genome
* Phosphate acetyltransferase-acetate kinase pathway, acetyl-CoA => acetate (M00579)
